Organism: Intestinibaculum porci SG0102, genome GCF_003925875.1 (Erysipelotrichia); 14 of 20 orthologous groups of one pathway present.

- PurF, Glutamine phosphoribosylpyrophosphate amidotransferase (COG0034; EC 2.4.2.14): SG0102_RS07795 (WP_125119418.1, 471 aa)
  5-phospho-beta-D-ribosylamine + L-glutamate + diphosphate = 5-phospho-alpha-D-ribose 1-diphosphate + L-glutamine + H2O
- PurD, Phosphoribosylamine-glycine ligase (COG0151; EC 6.3.4.13): SG0102_RS05980 (WP_125119108.1, 417 aa)
  5-phospho-beta-D-ribosylamine + glycine + ATP = N(1)-(5-phospho-beta-D-ribosyl)glycinamide + ADP + phosphate + H(+)
- PurN, Folate-dependent phosphoribosylglycinamide formyltransferase (COG0299; EC 2.1.2.2): SG0102_RS05970 (WP_125119106.1, 197 aa)
  N(1)-(5-phospho-beta-D-ribosyl)glycinamide + (6R)-10-formyltetrahydrofolate = N(2)-formyl-N(1)-(5-phospho-beta-D-ribosyl)glycinamide + (6S)-5,6,7,8-tetrahydrofolate + H(+)
- PurL1, Phosphoribosylformylglycinamidine (FGAM) synthase, synthetase domain (COG0046; EC 6.3.5.3): SG0102_RS05985 (WP_125119109.1, 1248 aa)
  N(2)-formyl-N(1)-(5-phospho-beta-D-ribosyl)glycinamide + L-glutamine + ATP + H2O = 2-formamido-N(1)-(5-O-phospho-beta-D-ribosyl)acetamidine + L-glutamate + ADP + phosphate + H(+)
- PurL2, Phosphoribosylformylglycinamidine (FGAM) synthase, glutamine amidotransferase domain (COG0047; EC 6.3.5.3): SG0102_RS05985 (WP_125119109.1, 1248 aa)
  N(2)-formyl-N(1)-(5-phospho-beta-D-ribosyl)glycinamide + L-glutamine + ATP + H2O = 2-formamido-N(1)-(5-O-phospho-beta-D-ribosyl)acetamidine + L-glutamate + ADP + phosphate + H(+)
- PurM, Phosphoribosylaminoimidazole (AIR) synthetase (COG0150; EC 6.3.3.1): SG0102_RS05965 (WP_125119105.1, 341 aa)
  2-formamido-N(1)-(5-O-phospho-beta-D-ribosyl)acetamidine + ATP = 5-amino-1-(5-phospho-beta-D-ribosyl)imidazole + ADP + phosphate + H(+)
- PurE, Phosphoribosylcarboxyaminoimidazole (NCAIR) mutase (COG0041; EC 5.4.99.18): SG0102_RS05955 (WP_125119103.1, 161 aa)
  5-carboxyamino-1-(5-phospho-D-ribosyl)imidazole + H(+) = 5-amino-1-(5-phospho-D-ribosyl)imidazole-4-carboxylate
- PurC, Phosphoribosylaminoimidazole-succinocarboxamide (SAICAR) synthase (COG0152; EC 6.3.2.6): SG0102_RS05960 (WP_125119104.1, 236 aa)
  5-amino-1-(5-phospho-D-ribosyl)imidazole-4-carboxylate + L-aspartate + ATP = (2S)-2-[5-amino-1-(5-phospho-beta-D-ribosyl)imidazole-4-carboxamido]succinate + ADP + phosphate + 2 H(+)
- PurB, Adenylosuccinate lyase (COG0015; EC 4.3.2.2): SG0102_RS05990 (WP_125119110.1, 460 aa)
  (1) N(6)-(1,2-dicarboxyethyl)-AMP = fumarate + AMP. (2) (2S)-2-[5-amino-1-(5-phospho-beta-D-ribosyl)imidazole-4-carboxamido]succinate = 5-amino-1-(5-phospho-beta-D-ribosyl)imidazole-4-carboxamide + fumarate
- PurH, Phosphoribosylaminoimidazolecarboxamide formyltransferase (AICAR transformylase) (COG0138; EC 2.1.2.3): SG0102_RS03210 (WP_125118619.1, 393 aa), SG0102_RS05975 (WP_125119107.1, 193 aa)
  (6R)-10-formyltetrahydrofolate + 5-amino-1-(5-phospho-beta-D-ribosyl)imidazole-4-carboxamide = 5-formamido-1-(5-phospho-D-ribosyl)imidazole-4-carboxamide + (6S)-5,6,7,8-tetrahydrofolate
- PurA, Adenylosuccinate synthase (COG0104; EC 6.3.4.4): SG0102_RS06515 (WP_125119202.1, 422 aa)
  IMP + L-aspartate + GTP = N(6)-(1,2-dicarboxyethyl)-AMP + GDP + phosphate + 2 H(+)
- GuaB, IMP dehydrogenase/GMP reductase (COG0516; EC 1.1.1.205): SG0102_RS05115 (WP_125118962.1, 502 aa)
  IMP + NAD(+) + H2O = XMP + NADH + H(+)
- GuaA1, GMP synthase, glutamine amidotransferase domain (COG0518; EC 6.3.5.2): SG0102_RS06525 (WP_125119204.1, 515 aa)
  XMP + L-glutamine + ATP + H2O = GMP + L-glutamate + AMP + diphosphate + 2 H(+)
- GuaA2, GMP synthase, PP-ATPase domain/subunit (COG0519; EC 6.3.5.2): SG0102_RS06525 (WP_125119204.1, 515 aa)
  XMP + L-glutamine + ATP + H2O = GMP + L-glutamate + AMP + diphosphate + 2 H(+)
Not found in this genome: PurT (COG0027), PurU (COG0788), PurS (COG1828), PurK (COG0026), PurP (COG1759), PurO (COG3363)

Pathway or system: Purine biosynthesis.
